A KEGG organism pathway
Organism: Bacteroides nordii (Prokaryotes > Bacteria > Bacteroidota > Bacteroides)
Derived from the reference map by orthology, which does not show that the pathway is active here.

Reaction sequence 1
1. IMP => Xanthosine 5'-phosphate. IMP + NAD+ + H2O <=> Xanthosine 5'-phosphate + NADH + H+ (R01130, EC 1.1.1.205). Catalysed by IMP dehydrogenase: K8P02_02375, guaB (K8P02_15050).
2. Xanthosine 5'-phosphate => GMP. ATP + Xanthosine 5'-phosphate + Ammonia <=> AMP + Diphosphate + GMP (R01230, EC 6.3.5.2). Catalysed by GMP synthase (glutamine-hydrolysing): guaA (K8P02_01590), guaA (K8P02_21450). Alternatively: ATP + Xanthosine 5'-phosphate + L-Glutamine + H2O <=> AMP + Diphosphate + GMP + L-Glutamate (R01231, EC 6.3.5.2). Catalysed by GMP synthase (glutamine-hydrolysing): guaA.
3. GMP <=> GDP. ATP + GMP <=> ADP + GDP (R00332, EC 2.7.4.8). Catalysed by guanylate kinase: gmk (K8P02_13365).
4. GDP <=> GTP. ATP + GDP <=> ADP + GTP (R00330, EC 2.7.4.6). Catalysed by nucleoside-diphosphate kinase: ndk (K8P02_14030).

Reaction sequence 2
1. IMP => N6-(1,2-Dicarboxyethyl)-AMP. GTP + IMP + L-Aspartate <=> GDP + Orthophosphate + N6-(1,2-Dicarboxyethyl)-AMP (R01135, EC 6.3.4.4). Catalysed by adenylosuccinate synthase: K8P02_12935.
2. N6-(1,2-Dicarboxyethyl)-AMP => AMP. N6-(1,2-Dicarboxyethyl)-AMP <=> Fumarate + AMP (R01083, EC 4.3.2.2). Catalysed by adenylosuccinate lyase: purB (K8P02_14770).
3. AMP <=> ADP. ATP + AMP <=> 2 ADP (R00127, EC 2.7.4.3). Catalysed by adenylate kinase: K8P02_02290.
4. ADP <=> ATP. ATP + NDP <=> ADP + Nucleoside triphosphate (R00331, EC 2.7.4.6). Catalysed by nucleoside-diphosphate kinase: ndk.

Reaction sequence 3 (genes listed for only part of it)
1. 5-Phospho-alpha-D-ribose 1-diphosphate + L-Glutamine => 5-Phosphoribosylamine. 5-Phosphoribosylamine + Diphosphate + L-Glutamate <=> L-Glutamine + 5-Phospho-alpha-D-ribose 1-diphosphate + H2O (R01072, EC 2.4.2.14). Catalysed by amidophosphoribosyltransferase: K8P02_03195, K8P02_05520.
2. 5-Phosphoribosylamine => 5'-Phosphoribosylglycinamide. ATP + 5-Phosphoribosylamine + Glycine <=> ADP + Orthophosphate + 5'-Phosphoribosylglycinamide (R04144, EC 6.3.4.13). Catalysed by phosphoribosylamine---glycine ligase: purD (K8P02_18760).
3. 5'-Phosphoribosylglycinamide => 5'-Phosphoribosyl-N-formylglycinamide. 10-Formyltetrahydrofolate + 5'-Phosphoribosylglycinamide <=> Tetrahydrofolate + 5'-Phosphoribosyl-N-formylglycinamide (R04325, EC 2.1.2.2). Catalysed by phosphoribosylglycinamide formyltransferase 1: purN (K8P02_19290). Alternatively: Formate + ATP + 5'-Phosphoribosylglycinamide <=> ADP + Orthophosphate + 5'-Phosphoribosyl-N-formylglycinamide (R06974, EC 6.3.1.21). Catalysed by phosphoribosylglycinamide formyltransferase 2: purT (K8P02_09485).
4. 5'-Phosphoribosyl-N-formylglycinamide => 2-(Formamido)-N1-(5'-phosphoribosyl)acetamidine. ATP + 5'-Phosphoribosyl-N-formylglycinamide + L-Glutamine + H2O <=> ADP + Orthophosphate + 2-(Formamido)-N1-(5'-phosphoribosyl)acetamidine + L-Glutamate (R04463, EC 6.3.5.3). Catalysed by phosphoribosylformylglycinamidine synthase: purL (K8P02_12480).
5. 2-(Formamido)-N1-(5'-phosphoribosyl)acetamidine => Aminoimidazole ribotide. ATP + 2-(Formamido)-N1-(5'-phosphoribosyl)acetamidine <=> ADP + Orthophosphate + Aminoimidazole ribotide (R04208, EC 6.3.3.1). Catalysed by phosphoribosylformylglycinamidine cyclo-ligase: K8P02_01115.
6. Aminoimidazole ribotide => 5-Carboxyamino-1-(5-phospho-D-ribosyl)imidazole. Reaction R07404. No gene is listed for this step.
7. 5-Carboxyamino-1-(5-phospho-D-ribosyl)imidazole <=> 1-(5-Phospho-D-ribosyl)-5-amino-4-imidazolecarboxylate (R07405, EC 5.4.99.18). Catalysed by 5-(carboxyamino)imidazole ribonucleotide mutase: purE (K8P02_16800).
8. 1-(5-Phospho-D-ribosyl)-5-amino-4-imidazolecarboxylate <=> 1-(5'-Phosphoribosyl)-5-amino-4-(N-succinocarboxamide)-imidazole. ATP + 1-(5-Phospho-D-ribosyl)-5-amino-4-imidazolecarboxylate + L-Aspartate <=> ADP + Orthophosphate + 1-(5'-Phosphoribosyl)-5-amino-4-(N-succinocarboxamide)-imidazole (R04591, EC 6.3.2.6). Catalysed by phosphoribosylaminoimidazole-succinocarboxamide synthase: K8P02_01145.
9. 1-(5'-Phosphoribosyl)-5-amino-4-(N-succinocarboxamide)-imidazole <=> 1-(5'-Phosphoribosyl)-5-amino-4-imidazolecarboxamide. 1-(5'-Phosphoribosyl)-5-amino-4-(N-succinocarboxamide)-imidazole <=> Fumarate + 1-(5'-Phosphoribosyl)-5-amino-4-imidazolecarboxamide (R04559, EC 4.3.2.2). Catalysed by adenylosuccinate lyase: purB.
10. 1-(5'-Phosphoribosyl)-5-amino-4-imidazolecarboxamide => 1-(5'-Phosphoribosyl)-5-formamido-4-imidazolecarboxamide. 10-Formyltetrahydrofolate + 1-(5'-Phosphoribosyl)-5-amino-4-imidazolecarboxamide <=> Tetrahydrofolate + 1-(5'-Phosphoribosyl)-5-formamido-4-imidazolecarboxamide (R04560, EC 2.1.2.3). Catalysed by phosphoribosylaminoimidazolecarboxamide formyltransferase / IMP cyclohydrolase: K8P02_06265, purH (K8P02_15295).
11. 1-(5'-Phosphoribosyl)-5-formamido-4-imidazolecarboxamide <=> IMP. IMP + H2O <=> 1-(5'-Phosphoribosyl)-5-formamido-4-imidazolecarboxamide (R01127, EC 3.5.4.10). Catalysed by phosphoribosylaminoimidazolecarboxamide formyltransferase / IMP cyclohydrolase: K8P02_06265, purH.

Reaction sequence 4
1. ADP => dADP. dADP + Thioredoxin disulfide + H2O <=> Thioredoxin + ADP (R02017, EC 1.17.4.1). Catalysed by ribonucleoside-diphosphate reductase alpha chain: K8P02_13665.
2. dADP <=> dATP. ATP + dADP <=> ADP + dATP (R01137, EC 2.7.4.6). Catalysed by nucleoside-diphosphate kinase: ndk.
3. New starting compound: GDP => dGDP. dGDP + Thioredoxin disulfide + H2O <=> GDP + Thioredoxin (R02019, EC 1.17.4.1). Catalysed by ribonucleoside-diphosphate reductase alpha chain: K8P02_13665.
4. dGDP <=> dGTP. ATP + dGDP <=> ADP + dGTP (R01857, EC 2.7.4.6). Catalysed by nucleoside-diphosphate kinase: ndk.
5. New starting compound: CDP => dCDP. dCDP + Thioredoxin disulfide + H2O <=> Thioredoxin + CDP (R02024, EC 1.17.4.1). Catalysed by ribonucleoside-diphosphate reductase alpha chain: K8P02_13665.
6. dCDP => dCTP. ATP + dCDP <=> ADP + dCTP (R02326, EC 2.7.4.6). Catalysed by nucleoside-diphosphate kinase: ndk.
7. New starting compound: UDP => dUDP. dUDP + Thioredoxin disulfide + H2O <=> Thioredoxin + UDP (R02018, EC 1.17.4.1). Catalysed by ribonucleoside-diphosphate reductase alpha chain: K8P02_13665.
8. dUDP => dUTP. ATP + dUDP <=> ADP + dUTP (R02331, EC 2.7.4.6). Catalysed by nucleoside-diphosphate kinase: ndk.

Reaction sequence 5 (genes listed for only part of it)
1. AMP => IMP. Reaction R00181. No gene is listed for this step.
2. IMP => Inosine. IMP + H2O <=> Inosine + Orthophosphate (R01126, EC 3.1.3.5). Catalysed by 5'-nucleotidase: K8P02_21310; 5'/3'-nucleotidase: surE (K8P02_00455).
3. From the substrate of step 1: AMP => Adenosine. AMP + H2O <=> Adenosine + Orthophosphate (R00183, EC 3.1.3.5). Catalysed by 5'-nucleotidase: K8P02_21310; 5'/3'-nucleotidase: surE.
4. Adenosine => Inosine. Adenosine + H2O <=> Inosine + Ammonia (R01560, EC 3.5.4.4). Catalysed by purine-nucleoside/S-methyl-5'-thioadenosine phosphorylase / adenosine deaminase: pgeF (K8P02_02305).
5. Inosine <=> Hypoxanthine. Inosine + Orthophosphate <=> Hypoxanthine + alpha-D-Ribose 1-phosphate (R01863, EC 2.4.2.1). Catalysed by purine-nucleoside phosphorylase: K8P02_14115; purine-nucleoside/S-methyl-5'-thioadenosine phosphorylase / adenosine deaminase: pgeF.
6. Hypoxanthine => Xanthine. Reaction R01768 or R01769. No gene is listed for this step.
7. Xanthine => Urate. Reaction R02103 or R02107. No gene is listed for this step.

Reaction sequence 6 (genes listed for only part of it)
1. GMP => Guanosine. GMP + H2O <=> Guanosine + Orthophosphate (R01227, EC 3.1.3.5). Catalysed by 5'-nucleotidase: K8P02_21310; 5'/3'-nucleotidase: surE.
2. Guanosine <=> Guanine. Guanosine + Orthophosphate <=> Guanine + alpha-D-Ribose 1-phosphate (R02147, EC 2.4.2.1). Catalysed by purine-nucleoside phosphorylase: K8P02_14115; purine-nucleoside/S-methyl-5'-thioadenosine phosphorylase / adenosine deaminase: pgeF.
3. Guanine => Xanthine. Guanine + H2O <=> Xanthine + Ammonia (R01676, EC 3.5.4.3). Catalysed by guanine deaminase: K8P02_04665.
4. Xanthine => Urate. Reaction R02103 or R02107. No gene is listed for this step.

Further reactions
* D-Ribose 5-phosphate => 5-Phospho-alpha-D-ribose 1-diphosphate. ATP + D-Ribose 5-phosphate <=> AMP + 5-Phospho-alpha-D-ribose 1-diphosphate (R01049, EC 2.7.6.1). Catalysed by ribose-phosphate pyrophosphokinase: K8P02_08160.
* 1-(5'-Phosphoribosyl)-5-amino-4-imidazolecarboxamide <=> 5-Amino-4-imidazolecarboxyamide. 1-(5'-Phosphoribosyl)-5-amino-4-imidazolecarboxamide + Diphosphate <=> 5-Amino-4-imidazolecarboxyamide + 5-Phospho-alpha-D-ribose 1-diphosphate (R04378, EC 2.4.2.7). Catalysed by adenine phosphoribosyltransferase: K8P02_18835.
* AMP => Adenine. AMP + H2O <=> Adenine + D-Ribose 5-phosphate (R00182, EC 3.2.2.4). Catalysed by AMP nucleosidase: K8P02_07405.
* Hypoxanthine => IMP. IMP + Diphosphate <=> Hypoxanthine + 5-Phospho-alpha-D-ribose 1-diphosphate (R01132, EC 2.4.2.8). Catalysed by hypoxanthine phosphoribosyltransferase: hpt (K8P02_02285).
* Adenine <=> Deoxyadenosine. Deoxyadenosine + Orthophosphate <=> Adenine + 2-Deoxy-D-ribose 1-phosphate (R02557, EC 2.4.2.1). Catalysed by purine-nucleoside phosphorylase: K8P02_14115.
* dAMP <=> dADP. ATP + dAMP <=> ADP + dADP (R01547, EC 2.7.4.3). Catalysed by adenylate kinase: K8P02_02290.
* dAMP <=> Deoxyadenosine. dAMP + H2O <=> Deoxyadenosine + Orthophosphate (R02088, EC 3.1.3.5). Catalysed by 5'-nucleotidase: K8P02_21310; 5'/3'-nucleotidase: surE.
* Deoxyinosine <=> Hypoxanthine. Deoxyinosine + Orthophosphate <=> Hypoxanthine + 2-Deoxy-D-ribose 1-phosphate (R02748, EC 2.4.2.1). Catalysed by purine-nucleoside phosphorylase: K8P02_14115.
* AMP <=> Adenine. AMP + Diphosphate <=> Adenine + 5-Phospho-alpha-D-ribose 1-diphosphate (R00190, EC 2.4.2.7). Catalysed by adenine phosphoribosyltransferase: K8P02_18835.
* Adenosine <=> Adenine. Adenosine + Orthophosphate <=> Adenine + alpha-D-Ribose 1-phosphate (R01561, EC 2.4.2.1). Catalysed by purine-nucleoside phosphorylase: K8P02_14115; purine-nucleoside/S-methyl-5'-thioadenosine phosphorylase / adenosine deaminase: pgeF.
* Xanthine => Xanthosine 5'-phosphate. Xanthosine 5'-phosphate + Diphosphate <=> Xanthine + 5-Phospho-alpha-D-ribose 1-diphosphate (R02142, EC 2.4.2.22, 2.4.2.8). Catalysed by hypoxanthine phosphoribosyltransferase: hpt; xanthine phosphoribosyltransferase: xpt (K8P02_05215).
* Xanthosine 5'-phosphate => Xanthosine. Xanthosine 5'-phosphate + H2O <=> Xanthosine + Orthophosphate (R02719, EC 3.1.3.5). Catalysed by 5'-nucleotidase: K8P02_21310; 5'/3'-nucleotidase: surE.
* Xanthosine <=> Xanthine. Xanthosine + Orthophosphate <=> Xanthine + alpha-D-Ribose 1-phosphate (R02297, EC 2.4.2.1). Catalysed by purine-nucleoside phosphorylase: K8P02_14115.
* ADP => P1,P4-Bis(5'-adenosyl)tetraphosphate. ADP + ATP <=> Orthophosphate + P1,P4-Bis(5'-adenosyl)tetraphosphate (R00126, EC 2.7.7.53). Catalysed by ATP adenylyltransferase: K8P02_03215.
* ATP => dATP. ATP + Formate <=> dATP + CO2 + H2O (R11634, EC 1.1.98.6). Catalysed by ribonucleoside-triphosphate reductase (formate): K8P02_13295.
* Guanine => GMP. GMP + Diphosphate <=> Guanine + 5-Phospho-alpha-D-ribose 1-diphosphate (R01229, EC 2.4.2.22, 2.4.2.8). Catalysed by hypoxanthine phosphoribosyltransferase: hpt; xanthine phosphoribosyltransferase: xpt.
* dGTP => dGMP. dGTP + H2O <=> dGMP + Diphosphate (R01855, EC 3.6.1.-). Catalysed by XTP/dITP diphosphohydrolase: K8P02_18120.
* dGMP <=> Deoxyguanosine. dGMP + H2O <=> Deoxyguanosine + Orthophosphate (R01968, EC 3.1.3.5). Catalysed by 5'-nucleotidase: K8P02_21310; 5'/3'-nucleotidase: surE.
* dGMP <=> dGDP. ATP + dGMP <=> ADP + dGDP (R02090, EC 2.7.4.8). Catalysed by guanylate kinase: gmk.
* N6-Succino-2-amino-2'-deoxyadenylate => dZMP. N6-Succino-2-amino-2'-deoxyadenylate <=> dZMP + Fumarate (R12851, EC 4.3.2.2). Catalysed by adenylosuccinate lyase: purB.
* dZMP => dZDP. dZMP + ATP <=> dZDP + ADP (R12852, EC 2.7.4.8). Catalysed by guanylate kinase: gmk.
* dZDP => dZTP. dZDP + ATP <=> dZTP + ADP (R12853, EC 2.7.4.6). Catalysed by nucleoside-diphosphate kinase: ndk.
* Deoxyguanosine <=> Guanine. Deoxyguanosine + Orthophosphate <=> Guanine + 2-Deoxy-D-ribose 1-phosphate (R01969, EC 2.4.2.1). Catalysed by purine-nucleoside phosphorylase: K8P02_14115.
* dGTP => Deoxyguanosine. dGTP + H2O <=> Deoxyguanosine + Triphosphate (R01856, EC 3.1.5.1). Catalysed by dGTPase: K8P02_19895.
* GTP => Guanosine 3'-diphosphate 5'-triphosphate. ATP + GTP <=> AMP + Guanosine 3'-diphosphate 5'-triphosphate (R00429, EC 2.7.6.5). Catalysed by GTP diphosphokinase / guanosine-3',5'-bis(diphosphate) 3'-diphosphatase: K8P02_00430, K8P02_09505.
* Guanosine 3',5'-bis(diphosphate) <=> GDP. Guanosine 3',5'-bis(diphosphate) + H2O <=> GDP + Diphosphate (R00336, EC 3.1.7.2). Catalysed by GTP diphosphokinase / guanosine-3',5'-bis(diphosphate) 3'-diphosphatase: K8P02_00430, K8P02_09505.
* GTP => dGTP. GTP + Formate <=> dGTP + CO2 + H2O (R11633, EC 1.1.98.6). Catalysed by ribonucleoside-triphosphate reductase (formate): K8P02_13295.
* IDP <=> ITP. ATP + IDP <=> ADP + ITP (R00722, EC 2.7.4.6). Catalysed by nucleoside-diphosphate kinase: ndk.
* ITP => IMP. ITP + H2O <=> IMP + Diphosphate (R00720, EC 3.6.1.66). Catalysed by XTP/dITP diphosphohydrolase: K8P02_18120.
* alpha-D-Ribose 1-phosphate <=> D-Ribose 5-phosphate (R01057, EC 5.4.2.2). Catalysed by phosphoglucomutase: K8P02_11405.
* XTP => Xanthosine 5'-phosphate. XTP + H2O <=> Xanthosine 5'-phosphate + Diphosphate (R02720, EC 3.6.1.66). Catalysed by XTP/dITP diphosphohydrolase: K8P02_18120.
* dIDP <=> dITP. ATP + dIDP <=> ADP + dITP (R03530, EC 2.7.4.6). Catalysed by nucleoside-diphosphate kinase: ndk.
* dITP => 2'-Deoxyinosine 5'-phosphate. dITP + H2O <=> 2'-Deoxyinosine 5'-phosphate + Diphosphate (R03531, EC 3.6.1.66). Catalysed by XTP/dITP diphosphohydrolase: K8P02_18120.
* 2',3'-Cyclic AMP => 3'-AMP. 2',3'-Cyclic AMP + H2O <=> 3'-AMP (R03537, EC 3.1.4.16). Catalysed by 2',3'-cyclic-nucleotide 2'-phosphodiesterase / 3'-nucleotidase: K8P02_09755.
* 3'-AMP => Adenosine. 3'-AMP + H2O <=> Adenosine + Orthophosphate (R01562, EC 3.1.3.6). Catalysed by 2',3'-cyclic-nucleotide 2'-phosphodiesterase / 3'-nucleotidase: K8P02_09755; 5'/3'-nucleotidase: surE.
* 2',3'-Cyclic GMP => Guanosine 3'-phosphate. 2',3'-Cyclic GMP + H2O <=> Guanosine 3'-phosphate (R05135, EC 3.1.4.16). Catalysed by 2',3'-cyclic-nucleotide 2'-phosphodiesterase / 3'-nucleotidase: K8P02_09755.
* Guanosine 3'-phosphate => Guanosine. Guanosine 3'-phosphate + H2O <=> Guanosine + Orthophosphate (R02148, EC 3.1.3.6). Catalysed by 2',3'-cyclic-nucleotide 2'-phosphodiesterase / 3'-nucleotidase: K8P02_09755; 5'/3'-nucleotidase: surE.
* Sulfate => Adenylyl sulfate. ATP + Sulfate <=> Diphosphate + Adenylyl sulfate (R00529, EC 2.7.7.4). Catalysed by sulfate adenylyltransferase subunit 1: cysN (K8P02_04850); sulfate adenylyltransferase subunit 2: cysD (K8P02_04845).
* Adenylyl sulfate => 3'-Phosphoadenylyl sulfate. ATP + Adenylyl sulfate <=> ADP + 3'-Phosphoadenylyl sulfate (R00509, EC 2.7.1.25). Catalysed by adenylylsulfate kinase: cysC (K8P02_04840).
* Adenylyl sulfate => P1,P4-Bis(5'-adenosyl)tetraphosphate. Adenylyl sulfate + ATP <=> Sulfate + P1,P4-Bis(5'-adenosyl)tetraphosphate (R01618, EC 2.7.7.53). Catalysed by ATP adenylyltransferase: K8P02_03215.

This pathway is Purine metabolism - Bacteroides nordii.
KEGG pathway bno00230
Class: Metabolism > Nucleotide metabolism

Modules complete in this genome
* Adenine ribonucleotide biosynthesis, IMP => ADP,ATP (M00049)
* Guanine ribonucleotide biosynthesis, IMP => GDP,GTP (M00050)
* PRPP biosynthesis, ribose-5P => PRPP (M00005)
